Phospholipid biosynthesis in Pacificitalea manganoxidans DY25

Genome GCF_002504165.1 (Alphaproteobacteria); 8 of 8 orthologous groups present.

- PlsB, Glycerol-3-phosphate O-acyltransferase (COG2937; EC 2.3.1.15): CBW24_RS14105 (WP_097374254.1, 463 aa)
- PlsC, 1-acyl-sn-glycerol-3-phosphate acyltransferase (COG0204; EC 2.3.1.51): CBW24_RS09460 (WP_097373435.1, 273 aa), CBW24_RS13965 (WP_097373916.1, 262 aa)
- CdsA, CDP-diglyceride synthetase (COG0575; EC 2.7.7.41): CBW24_RS07640 (WP_097373191.1, 267 aa)
- Cls, Phosphatidylserine/phosphatidylglycerophosphate/cardiolipin synthase (COG1502; EC 2.7.8.8): CBW24_RS04370 (WP_097372791.1, 548 aa)
- Psd, Phosphatidylserine decarboxylase (COG0688; EC 4.1.1.65): CBW24_RS15485 (WP_097374304.1, 230 aa)
- PgsA, Phosphatidylglycerophosphate synthase (COG0558; EC 2.7.8.5): CBW24_RS00070 (WP_097372267.1, 201 aa), CBW24_RS14380 (WP_088662894.1, 190 aa)
- PgpA, Phosphatidylglycerophosphatase A (COG1267; EC 3.1.3.27): CBW24_RS10620 (WP_097373560.1, 169 aa)
- PgpB, Membrane-associated phospholipid phosphatase (COG0671; EC 3.1.3.27): CBW24_RS07730 (WP_097373203.1, 239 aa)
